Organism: Candidatus Methanoplasma termitum. Proteins placed by automatic annotation (unreviewed entries).

Sub-pathway: thiamine phosphate from 4-amino-2-methyl-5-diphosphomethylpyrimidine and 4-methyl-5-(2-phosphoethyl)-thiazole
Step 1 of 1: thiamine phosphate synthase (EC 2.5.1.3). Genes: thiE3 (Mpt1_c03110, A0A0A7LAW0)
  4-methyl-5-(2-phosphooxyethyl)-thiazole + 4-amino-2-methyl-5-(diphosphooxymethyl)pyrimidine + H(+) = thiamine phosphate + diphosphate [RHEA:22328]
  2-[(2R,5Z)-2-carboxy-4-methylthiazol-5(2H)-ylidene]ethyl phosphate + 4-amino-2-methyl-5-(diphosphooxymethyl)pyrimidine + 2 H(+) = thiamine phosphate + CO2 + diphosphate [RHEA:47844]
  2-(2-carboxy-4-methylthiazol-5-yl)ethyl phosphate + 4-amino-2-methyl-5-(diphosphooxymethyl)pyrimidine + 2 H(+) = thiamine phosphate + CO2 + diphosphate [RHEA:47848]

Sub-pathway: thiamine diphosphate from thiamine phosphate
Step 1 of 1: thiamine-phosphate kinase (EC 2.7.4.16). Genes: thiL2 (Mpt1_c00780, A0A0A7LAD4)
  thiamine phosphate + ATP = thiamine diphosphate + ADP [RHEA:15913]

Not placed at a step:
Member: phosphomethylpyrimidine synthase (EC 4.1.99.17). Genes: thiC (Mpt1_c14210, A0A0A7LE58)
  5-amino-1-(5-phospho-beta-D-ribosyl)imidazole + S-adenosyl-L-methionine = 4-amino-2-methyl-5-(phosphooxymethyl)pyrimidine + CO + 5'-deoxyadenosine + formate + L-methionine + 3 H(+) [RHEA:24840]

Pathway: thiamine diphosphate biosynthesis (cofactor biosynthesis) in Candidatus Methanoplasma termitum.
